Isopentenyl diphosphate biosynthesis via DXP pathway in Sunxiuqinia dokdonensis

Class: Isoprenoid biosynthesis. Proteins placed by automatic annotation (unreviewed entries).

Sub-pathway: isopentenyl diphosphate from 1-deoxy-D-xylulose 5-phosphate
Step 1 of 6: 1-deoxy-D-xylulose-5-phosphate reductoisomerase (EC 1.1.1.267). Genes: dxr (NC99_00890, A0A0L8VF06)
  2-C-methyl-D-erythritol 4-phosphate + NADP(+) = 1-deoxy-D-xylulose 5-phosphate + NADPH + H(+) [RHEA:13717]
Step 2 of 6: 2-C-methyl-D-erythritol 4-phosphate cytidylyltransferase (EC 2.7.7.60). Genes: ispD (NC99_31060, A0A0L8V6X1)
  2-C-methyl-D-erythritol 4-phosphate + CTP + H(+) = 4-CDP-2-C-methyl-D-erythritol + diphosphate [RHEA:13429]
Step 3 of 6: 4-(cytidine 5'-diphospho)-2-C-methyl-D-erythritol kinase (EC 2.7.1.148). Genes: ispE (NC99_16100, A0A0L8VBL5)
  4-CDP-2-C-methyl-D-erythritol + ATP = 4-CDP-2-C-methyl-D-erythritol 2-phosphate + ADP + H(+) [RHEA:18437]
Step 4 of 6: 2-C-methyl-D-erythritol 2,4-cyclodiphosphate synthase (EC 4.6.1.12). Genes: ispF (NC99_41260, A0A0L8V3P8)
  4-CDP-2-C-methyl-D-erythritol 2-phosphate = 2-C-methyl-D-erythritol 2,4-cyclic diphosphate + CMP [RHEA:23864]
Step 5 of 6: (E)-4-hydroxy-3-methylbut-2-enyl-diphosphate synthase (flavodoxin) (EC 1.17.7.3). Genes: ispG (NC99_39410, A0A0L8V3Z9)
  (2E)-4-hydroxy-3-methylbut-2-enyl diphosphate + oxidized [flavodoxin] + H2O + 2 H(+) = 2-C-methyl-D-erythritol 2,4-cyclic diphosphate + reduced [flavodoxin] [RHEA:43604]
Step 6 of 6: 4-hydroxy-3-methylbut-2-enyl diphosphate reductase (EC 1.17.7.4). Genes: ispH (NC99_32680, A0A0L8V634)
  isopentenyl diphosphate + 2 oxidized [2Fe-2S]-[ferredoxin] + H2O = (2E)-4-hydroxy-3-methylbut-2-enyl diphosphate + 2 reduced [2Fe-2S]-[ferredoxin] + 2 H(+) [RHEA:24488]
  dimethylallyl diphosphate + 2 oxidized [2Fe-2S]-[ferredoxin] + H2O = (2E)-4-hydroxy-3-methylbut-2-enyl diphosphate + 2 reduced [2Fe-2S]-[ferredoxin] + 2 H(+) [RHEA:24825]
